A KEGG organism pathway
Organism: Pongo pygmaeus (Bornean orangutan) (Eukaryotes > Animals > Mammals > Primates)
The steps and any description are KEGG's general ones. This genome's genes are matched to them by orthology.

[Interactions and regulation (reference wiring, genes placed by orthology)]
IFNG binds IFNGR1/IFNGR2.
IFNGR1/IFNGR2 binds JAK1/JAK2.
JAK1/JAK2 activates STAT1 by phosphorylation.
STAT1 activates CIITA.
STAT1 induces expression of IRGM and NOS2.
CIITA induces expression of 129038027 [MHC2] group (129038027 [MHC2], 129038028 [MHC2], 129038029 [MHC2], 129038031 [MHC2], 129038032 [MHC2], 129038210 [MHC2], 129038211 [MHC2], 129038212 [MHC2], 129039023 [MHC2], 129039456 [MHC2], 129039458 [MHC2], 129039459 [MHC2], 129039460 [MHC2], 129039609 [MHC2], 129039611 [MHC2]).
LY96 binds TLR4.
TLR4 activates MYD88.
MYD88 activates IRAK1/IRAK4.
IRAK1/IRAK4 activates TRAF6.
TRAF6 activates the complex of TAB1/TAB2 + MAP3K7.
SOCS1 inhibits JAK1/JAK2 by binding.
LAMC1 group (LAMC1, LAMB1, LAMA1, LAMA2, LAMA3, LAMA5, LAMA4, LAMB2, LAMB3, LAMB4, LAMC2, LAMC3) binds ITGA6/ITGB1.
HSPA8 group (HSPA8, HSPA6, HSPA1L, HSPA1A, HSPA1B, 129040698 [HSPA1_6_8]) binds TLR2.
TLR2 activates MYD88.
MAP3K7 activates MAP2K3/MAP2K6 and CHUK/IKBKB/IKBKG by phosphorylation.
MAP3K7 indirectly activates MAPK10/MAPK9/MAPK8 and MAPK3/MAPK1 by phosphorylation.
MAP2K3/MAP2K6 activates MAPK12 group (MAPK12, MAPK11, MAPK14, MAPK13) by phosphorylation.
CHUK/IKBKB/IKBKG phosphorylates NFKBIA/NFKBIB.
NFKBIA/NFKBIB dissociates from NFKB1/RELA.
NFKB1/RELA induces expression of NOS2, IL12A/IL12B, TNF, BCL2/BCL2L1 and BIRC3 group (BIRC3, BIRC2, XIAP, BIRC7).
BIRC3 group inhibits CASP9 and CASP3.
CASP9 activates CASP3.
TNF binds TNFRSF1A.
TNFRSF1A indirectly activates CASP8.
CASP8 activates CASP3.
CD40LG binds CD40.
CD40 indirectly induces expression of IL12A/IL12B.
GNAI3 group (GNAI3, GNAI2, GNAI1, GNAO1) indirectly activates PIK3CG/PIK3R5/PIK3R6.
PIK3CG/PIK3R5/PIK3R6 activates PDPK1/129015998 [PDPK1] via Phosphatidylinositol-3,4,5-trisphosphate.
PDPK1/129015998 [PDPK1] activates AKT1/AKT2/AKT3 by phosphorylation.
AKT1/AKT2/AKT3 inhibits BAD by phosphorylation.
CYCS group (CYCS, 129007456 [CYC], 129011544 [CYC], 129011861 [CYC], 129011906 [CYC], 129015902 [CYC], 129024929 [CYC], 129029732 [CYC], 129031577 [CYC], 129041719 [CYC], 129042709 [CYC], 129042841 [CYC], 129042854 [CYC]) activates CASP9.
PPIF activates CCR5.
CCR5 activates GNAI3 group.
GNAI3 group indirectly induces expression of IL12A/IL12B.
ALOX5 is linked to Lipoxin A4 (relation type not given).
IL10 binds IL10RA/IL10RB.
IL10RA/IL10RB binds JAK1/TYK2.
JAK1/TYK2 activates STAT3 by phosphorylation.
STAT3 indirectly represses expression of IL12A/IL12B.

[Genes]
ALOX5 (129045132): (RefSeq) polyunsaturated fatty acid 5-lipoxygenase isoform X1 [K00461; EC 1.13.11.34]
BAD (129008804): Bcl-2-antagonist of cell death [K02158]
BCL2 (129018687): (RefSeq) apoptosis regulator Bcl-2 [K02161]
CASP3 (129034663): (RefSeq) caspase-3 [K02187; EC 3.4.22.56]
NFKB1 (129034831): nuclear factor NF-kappa-B p105 subunit [K02580]
NFKBIB (129019639): NF-kappa-B inhibitor beta [K02581]
TNF (129038427): (RefSeq) tumor necrosis factor isoform X1 [K03156]
TNFRSF1A (129009762): tumor necrosis factor receptor superfamily member 1A [K03158]
CD40 (129021946): tumor necrosis factor receptor superfamily member 5 [K03160]
CD40LG (129024945): (RefSeq) CD40 ligand [K03161]
TRAF6 (129007610): (RefSeq) TNF receptor-associated factor 6 [K03175; EC 2.3.2.27]
HSPA8 (129007342): (RefSeq) heat shock cognate 71 kDa protein [K03283]
HSPA6 (129036138): (RefSeq) heat shock 70 kDa protein 6 [K03283]
HSPA1L (129038954): (RefSeq) heat shock 70 kDa protein 1-like [K03283]
HSPA1A (129038955): (RefSeq) heat shock 70 kDa protein 1A [K03283]
HSPA1B (129038956): (RefSeq) heat shock 70 kDa protein 1B [K03283]
129040698: LOW QUALITY PROTEIN: heat shock cognate 71 kDa protein-like [K03283]
CCR5 (129033933): C-C chemokine receptor type 5 [K04180]
MAPK3 (129015849): (RefSeq) mitogen-activated protein kinase 3 [K04371; EC 2.7.11.24]
MAPK1 (129022833): (RefSeq) mitogen-activated protein kinase 1 [K04371; EC 2.7.11.24]
CASP8 (129032088): (RefSeq) caspase-8 isoform X1 [K04398; EC 3.4.22.61]
CASP9 (129007040): (RefSeq) caspase-9 isoform X1 [K04399; EC 3.4.22.62]
TAB1 (129023439): TAK1-binding protein 1 [K04403]
TAB2 (129038270): TAK1-binding protein 2 [K04404]
MAP3K7 (129038524): (RefSeq) mitogen-activated protein kinase kinase kinase 7 isoform X1 [K04427; EC 2.7.11.25]
MAP2K3 (129017412): (RefSeq) dual specificity mitogen-activated protein kinase kinase 3 isoform X2 [K04432; EC 2.7.12.2]
MAP2K6 (129016958): (RefSeq) dual specificity mitogen-activated protein kinase kinase 6 isoform X1 [K04433; EC 2.7.12.2]
MAPK10 (129035125): (RefSeq) mitogen-activated protein kinase 10 isoform X1 [K04440; EC 2.7.11.24]
MAPK9 (129036749): (RefSeq) mitogen-activated protein kinase 9 isoform X1 [K04440; EC 2.7.11.24]
MAPK8 (129045142): (RefSeq) mitogen-activated protein kinase 8 isoform X1 [K04440; EC 2.7.11.24]
MAPK12 (129023434): (RefSeq) mitogen-activated protein kinase 12 isoform X7 [K04441; EC 2.7.11.24]
MAPK11 (129023436): (RefSeq) mitogen-activated protein kinase 11 isoform X1 [K04441; EC 2.7.11.24]
MAPK14 (129038359): (RefSeq) mitogen-activated protein kinase 14 isoform X2 [K04441; EC 2.7.11.24]
MAPK13 (129038547): (RefSeq) mitogen-activated protein kinase 13 isoform X1 [K04441; EC 2.7.11.24]
JAK2 (129043691): (RefSeq) tyrosine-protein kinase JAK2 [K04447; EC 2.7.10.2]
AKT1 (129012311): (RefSeq) RAC-alpha serine/threonine-protein kinase isoform X1 [K04456; EC 2.7.11.1]
AKT2 (129019700): (RefSeq) RAC-beta serine/threonine-protein kinase isoform X1 [K04456; EC 2.7.11.1]
AKT3 (129043915): (RefSeq) RAC-gamma serine/threonine-protein kinase isoform X1 [K04456; EC 2.7.11.1]
CHUK (129006790): (RefSeq) inhibitor of nuclear factor kappa-B kinase subunit alpha isoform X1 [K04467; EC 2.7.11.10]
GNAO1 (129015388): guanine nucleotide-binding protein G(o) subunit alpha [K04534]
BCL2L1 (129021472): (RefSeq) bcl-2-like protein 1 [K04570]
GNAI3 (129019407): guanine nucleotide-binding protein G(i) subunit alpha [K04630]
GNAI2 (129032636): guanine nucleotide-binding protein G(i) subunit alpha [K04630]
GNAI1 (129040364): guanine nucleotide-binding protein G(i) subunit alpha [K04630]
IFNG (129010659): (RefSeq) interferon gamma [K04687]
STAT3 (129017274): signal transducer and activator of transcription 3 [K04692]
SOCS1 (129015519): suppressor of cytokine signaling 1 [K04694]
XIAP (129024746): (RefSeq) E3 ubiquitin-protein ligase XIAP isoform X1 [K04725; EC 2.3.2.27]
MYD88 (129032803): myeloid differentiation primary response protein MyD88 [K04729]
IRAK1 (129023968): (RefSeq) interleukin-1 receptor-associated kinase 1 isoform X1 [K04730; EC 2.7.11.1]
IRAK4 (129009780): (RefSeq) interleukin-1 receptor-associated kinase 4 isoform X1 [K04733; EC 2.7.11.1]
NFKBIA (129013001): NF-kappa-B inhibitor alpha [K04734]
RELA (129008417): transcription factor p65 [K04735]
IFNGR1 (129038552): interferon gamma receptor 1 [K05132]
IFNGR2 (129022516): interferon gamma receptor 2 [K05133]
IL10RA (129008168): interleukin 10 receptor alpha [K05134]
IL10RB (129022265): interleukin 10 receptor beta [K05135]
LY96 (129043071): lymphocyte antigen 96 [K05400]
IL12A (129033150): (RefSeq) interleukin-12 subunit alpha [K05406]
IL12B (129036747): (RefSeq) interleukin-12 subunit beta [K05425]
IL10 (129032072): (RefSeq) interleukin-10 [K05443]
LAMC1 (129016255): laminin, gamma 1 [K05635]
LAMB1 (129040175): laminin, beta 1 [K05636]
LAMA1 (129018973): laminin, alpha 1/2 [K05637]
LAMA2 (129037964): laminin, alpha 1/2 [K05637]
ITGB1 (129006069): integrin beta 1 [K05719]
LAMA3 (129018939): laminin, alpha 3/5 [K06240]
LAMA5 (129021938): laminin, alpha 3/5 [K06240]
LAMA4 (129039577): laminin, alpha 4 [K06241]
LAMB2 (129033322): laminin, beta 2 [K06243]
LAMB3 (129029964): laminin, beta 3 [K06244]
LAMB4 (129040176): laminin, beta 4 [K06245]
LAMC2 (129009870): laminin, gamma 2 [K06246]
LAMC3 (129044004): laminin, gamma 3 [K06247]
PDPK1 (129015996): (RefSeq) 3-phosphoinositide-dependent protein kinase 1 isoform X1 [K06276; EC 2.7.11.1]
129015998: LOW QUALITY PROTEIN: putative 3-phosphoinositide-dependent protein kinase 2 [K06276; EC 2.7.11.1]
ITGA6 (129031139): integrin alpha 6 [K06485]
129038027: MHC class II antigen [K06752]
129038028: MHC class II antigen [K06752]
129038029: MHC class II antigen [K06752]
129038031: MHC class II antigen [K06752]
129038032: MHC class II antigen [K06752]
129038210: MHC class II antigen [K06752]
129038211: MHC class II antigen [K06752]
129038212: MHC class II antigen [K06752]
129039023: MHC class II antigen [K06752]
129039456: MHC class II antigen [K06752]
129039458: MHC class II antigen [K06752]
129039459: MHC class II antigen [K06752]
129039460: MHC class II antigen [K06752]
129039609: MHC class II antigen [K06752]
129039611: MHC class II antigen [K06752]
IKBKB (129043119): (RefSeq) inhibitor of nuclear factor kappa-B kinase subunit beta isoform X2 [K07209; EC 2.7.11.10]
IKBKG (129023798): inhibitor of nuclear factor kappa-B kinase subunit gamma [K07210]
CIITA (129015301): (RefSeq) MHC class II transactivator isoform X1 [K08060; EC 2.7.11.1]
129007456: cytochrome c [K08738]
129011544: cytochrome c [K08738]
129011861: cytochrome c [K08738]
129011906: cytochrome c [K08738]
129015902: cytochrome c [K08738]
129024929: cytochrome c [K08738]
129029732: cytochrome c [K08738]
129031577: cytochrome c [K08738]
CYCS (129040981): cytochrome c [K08738]
129041719: cytochrome c [K08738]
129042709: cytochrome c [K08738]
129042841: cytochrome c [K08738]
129042854: cytochrome c [K08738]
PPIF (129044905): (RefSeq) peptidyl-prolyl cis-trans isomerase F, mitochondrial [K09565; EC 5.2.1.8]
TLR2 (129035412): toll-like receptor 2 [K10159]
TLR4 (129044357): toll-like receptor 4 [K10160]
JAK1 (129034648): (RefSeq) tyrosine-protein kinase JAK1 isoform X1 [K11217; EC 2.7.10.2]
TYK2 (129020074): (RefSeq) non-receptor tyrosine-protein kinase TYK2 isoform X3 [K11219; EC 2.7.10.2]
STAT1 (129031864): signal transducer and activator of transcription 1 [K11220]
LDLR (129020095): low-density lipoprotein receptor [K12473]
NOS2 (129018293): (RefSeq) nitric oxide synthase, inducible isoform X1 [K13241; EC 1.14.13.39]
TGFB1 (129021011): (RefSeq) transforming growth factor beta-1 proprotein isoform X2 [K13375]
TGFB2 (129007599): (RefSeq) transforming growth factor beta-2 proprotein isoform X2 [K13376]
TGFB3 (129012456): (RefSeq) transforming growth factor beta-3 proprotein isoform X1 [K13377]
IRGM (129036396): immunity-related GTPase family M protein [K14139; EC 3.6.5.-]
BIRC3 (129007347): (RefSeq) baculoviral IAP repeat-containing protein 3 isoform X1 [K16060]
BIRC2 (129007619): (RefSeq) baculoviral IAP repeat-containing protein 2 [K16060]
BIRC7 (129021882): (RefSeq) baculoviral IAP repeat-containing protein 7 isoform X1 [K16061]
PIK3CG (129040903): (RefSeq) phosphatidylinositol 4,5-bisphosphate 3-kinase catalytic subunit gamma isoform [K21289; EC 2.7.1.153]
PIK3R5 (129017672): phosphoinositide-3-kinase regulatory subunit 5/6 [K21290]
PIK3R6 (129018026): phosphoinositide-3-kinase regulatory subunit 5/6 [K21290]

This pathway is Toxoplasmosis - Pongo pygmaeus (Bornean orangutan).
KEGG pathway ppyg05145
Class: Human Diseases > Infectious disease: parasitic
